EMBL GEMs Anaerocolumna jejuensis DSM 15929: Pyrimidine metabolism
Organism: Anaerocolumna jejuensis DSM 15929
5 reactions and 5 genes.
The model file names no subsystems; reactions are grouped by the subsystem or pathway that their identifiers have in BiGG, VMH, KEGG or MetaCyc, so a group may be only a fragment of its pathway.

- DCMP + H+ + H2O ⇌ DUMP + Ammonium in the cytosol. DCMP deaminase (EC 3.5.4.12), encoded by WP_073278018.1.
- CTP + H+ + H2O → Ammonium + UTP in the cytosol. DCTP deaminase (EC 3.5.4.13), encoded by WP_073279193.1.
- H2O + UTP → H+ + Phosphate + UDP in the cytosol. Nucleoside-triphosphatase (UTP) (EC 3.6.1.5), encoded by WP_084124695.1.
- Cytidine + ITP → CMP + H+ + IDP in the cytosol. ITP:cytidine 5'-phosphotransferase (EC 2.7.1.48), encoded by WP_073276471.1.
- ITP + Uridine → H+ + IDP + UMP in the cytosol. Uridine kinase (ITP:Uridine) (EC 2.7.1.48), encoded by WP_073276471.1 or WP_073277499.1.

Genes: WP_073278018.1, WP_073279193.1, WP_073276471.1, WP_084124695.1, WP_073277499.1